UDP-N-acetyl-alpha-D-glucosamine biosynthesis in Modicisalibacter ilicicola DSM 19980

Class: Nucleotide-sugar biosynthesis. Proteins placed by automatic annotation (unreviewed entries).

Sub-pathway: UDP-N-acetyl-alpha-D-glucosamine from N-acetyl-alpha-D-glucosamine 1-phosphate
Step 1 of 1: UDP-N-acetylglucosamine diphosphorylase (EC 2.7.7.23); glucosamine-1-phosphate N-acetyltransferase (EC 2.3.1.157). Genes: glmU (SAMN02745148_00999, A0A1M4VXL0)
  N-acetyl-alpha-D-glucosamine 1-phosphate + UTP + H(+) = UDP-N-acetyl-alpha-D-glucosamine + diphosphate [RHEA:13509]
  alpha-D-glucosamine 1-phosphate + acetyl-CoA = N-acetyl-alpha-D-glucosamine 1-phosphate + CoA + H(+) [RHEA:13725]
